Organism: Amycolatopsis arida. Proteins placed by automatic annotation (unreviewed entries).

Member: glutamate--cysteine ligase (EC 6.3.2.2). Genes: egtA (SAMN05421810_1109, A0A1I5ZPA9)
  L-cysteine + L-glutamate + ATP = gamma-L-glutamyl-L-cysteine + ADP + phosphate + H(+) [RHEA:13285]
Member: L-histidine N(alpha)-methyltransferase (EC 2.1.1.44). Genes: egtD (SAMN05421810_1106, A0A1I5ZP10)
  L-histidine + 3 S-adenosyl-L-methionine = hercynine + 3 S-adenosyl-L-homocysteine + 3 H(+) [RHEA:38471]
Member: gamma-glutamyl hercynylcysteine S-oxide synthase (EC 1.14.99.50). Genes: egtB (SAMN05421810_1108, A0A1I5ZNZ5)
  gamma-L-glutamyl-L-cysteine + hercynine + O2 = gamma-L-glutamyl-hercynylcysteine S-oxide + H2O [RHEA:42672]
Member: gamma-glutamyl hercynylcysteine S-oxide hydrolase (EC 3.5.1.118). Genes: egtC (SAMN05421810_1107, A0A1I5ZP31)
  gamma-L-glutamyl-hercynylcysteine S-oxide + H2O = S-(hercyn-2-yl)-L-cysteine S-oxide + L-glutamate [RHEA:42684]

Pathway: ergothioneine biosynthesis (amino-acid biosynthesis) in Amycolatopsis arida.
